Zpz_sc01598.1.g00150.1.sm.mkhc targets
Zoysia pacifica, PlantRegMap

Genes with the motif in their promoter (575):
Zpz_sc01628.1.g00050.1.sm.mk, Zpz_sc00797.1.g00220.1.sm.mk, Zpz_sc01086.1.g00210.1.am.mkhc, Zpz_sc04874.1.g00010.1.am.mk, Zpz_sc04347.1.g00010.1.am.mk, Zpz_sc04360.1.g00050.1.am.mk, Zpz_sc00534.1.g00080.1.am.mk, Zpz_sc02493.1.g00030.1.am.mk, Zpz_sc00535.1.g00210.1.sm.mk, Zpz_sc03829.1.g00020.1.am.mk, Zpz_sc02001.1.g00040.1.am.mkhc, Zpz_sc00123.1.g00310.1.am.mk, Zpz_sc00312.1.g00300.1.am.mk, Zpz_sc00594.1.g00100.1.am.mk, Zpz_sc00578.1.g00240.1.am.mkhc, Zpz_sc04723.1.g00020.1.sm.mk, Zpz_sc02649.1.g00060.1.am.mkhc, Zpz_sc00160.1.g00260.1.am.mk, Zpz_sc02528.1.g00010.1.am.mk, Zpz_sc00229.1.g00140.1.am.mk, Zpz_sc01960.1.g00050.1.sm.mk, Zpz_sc00246.1.g00390.1.sm.mkhc, Zpz_sc02337.1.g00080.1.am.mk, Zpz_sc00209.1.g00500.1.am.mk, Zpz_sc02621.1.g00030.1.am.mk,
Zpz_sc00852.1.g00090.1.am.mk, Zpz_sc00846.1.g00140.1.sm.mkhc, Zpz_sc00041.1.g00360.1.sm.mk, Zpz_sc01266.1.g00140.1.am.mk, Zpz_sc02449.1.g00020.1.sm.mk, Zpz_sc00931.1.g00190.1.am.mk, Zpz_sc01886.1.g00070.1.am.mk, Zpz_sc02104.1.g00010.1.am.mk, Zpz_sc00244.1.g00250.1.sm.mk, Zpz_sc04650.1.g00030.1.am.mk, Zpz_sc01263.1.g00170.1.am.mk, Zpz_sc03561.1.g00040.1.am.mk, Zpz_sc00008.1.g00090.1.sm.mk, Zpz_sc00660.1.g00070.1.am.mkhc, Zpz_sc04931.1.g00030.1.am.mk, Zpz_sc02443.1.g00040.1.am.mk, Zpz_sc06285.1.g00010.1.am.mk, Zpz_sc00129.1.g00130.1.am.mk, Zpz_sc00666.1.g00110.1.am.mk, Zpz_sc03114.1.g00060.1.am.mk, Zpz_sc00013.1.g00570.1.am.mk, Zpz_sc00086.1.g00060.1.am.mk, Zpz_sc00532.1.g00430.1.am.mk, Zpz_sc00026.1.g00690.1.am.mk, Zpz_sc01886.1.g00090.1.am.mk,
Zpz_sc01835.1.g00030.1.am.mk, Zpz_sc01934.1.g00030.1.am.mk, Zpz_sc03311.1.g00060.1.sm.mk, Zpz_sc00111.1.g00250.1.sm.mkhc, Zpz_sc00158.1.g00130.1.sm.mk, Zpz_sc00766.1.g00130.1.am.mk, Zpz_sc01212.1.g00170.1.sm.mkhc, Zpz_sc00227.1.g00120.1.am.mk, Zpz_sc01502.1.g00100.1.am.mk, Zpz_sc00057.1.g00340.1.am.mkhc, Zpz_sc00046.1.g00550.1.sm.mkhc, Zpz_sc00069.1.g00590.1.sm.mk, Zpz_sc00001.1.g02520.1.sm.mk, Zpz_sc01299.1.g00140.1.sm.mk, Zpz_sc00487.1.g00010.1.am.mk, Zpz_sc00592.1.g00080.1.sm.mkhc, Zpz_sc00304.1.g00110.1.am.mk, Zpz_sc00372.1.g00130.1.sm.mkhc, Zpz_sc03424.1.g00050.1.am.mk, Zpz_sc04096.1.g00020.1.sm.mkhc, Zpz_sc00124.1.g00030.1.sm.mkhc, Zpz_sc00030.1.g00420.1.sm.mk, Zpz_sc00606.1.g00350.1.am.mk, Zpz_sc00797.1.g00090.1.sm.mk, Zpz_sc05259.1.g00010.1.sm.mk,
Zpz_sc00241.1.g00300.1.am.mk, Zpz_sc01722.1.g00100.1.am.mk, Zpz_sc00070.1.g00030.1.am.mk, Zpz_sc00117.1.g00330.1.am.mk, Zpz_sc00061.1.g00360.1.sm.mk, Zpz_sc01694.1.g00040.1.sm.mk, Zpz_sc10090.1.g00010.1.am.mk, Zpz_sc00628.1.g00170.1.sm.mk, Zpz_sc02864.1.g00050.1.sm.mkhc, Zpz_sc00315.1.g00260.1.am.mkhc, Zpz_sc00852.1.g00060.1.am.mk, Zpz_sc00989.1.g00100.1.am.mk, Zpz_sc00396.1.g00100.1.am.mk, Zpz_sc03907.1.g00030.1.am.mkhc, Zpz_sc00006.1.g00260.1.am.mk, Zpz_sc01799.1.g00070.1.sm.mk, Zpz_sc00412.1.g00280.1.sm.mkhc, Zpz_sc00439.1.g00010.1.am.mkhc, Zpz_sc01786.1.g00050.1.am.mk, Zpz_sc02258.1.g00020.1.sm.mk, Zpz_sc00072.1.g00310.1.am.mk, Zpz_sc01714.1.g00040.1.sm.mk, Zpz_sc00233.1.g00020.1.am.mk, Zpz_sc00522.1.g00040.1.sm.mk, Zpz_sc00589.1.g00230.1.am.mk,
Zpz_sc00334.1.g00250.1.sm.mk, Zpz_sc00680.1.g00080.1.am.mk, Zpz_sc00207.1.g00010.1.sm.mkhc, Zpz_sc01028.1.g00140.1.am.mk, Zpz_sc01368.1.g00190.1.sm.mk, Zpz_sc03055.1.g00050.1.am.mk, Zpz_sc00195.1.g00060.1.am.mk, Zpz_sc01032.1.g00110.1.sm.mkhc, Zpz_sc01307.1.g00100.1.am.mk, Zpz_sc02052.1.g00080.1.sm.mk, Zpz_sc00296.1.g00160.1.sm.mk, Zpz_sc01817.1.g00050.1.sm.mkhc, Zpz_sc02456.1.g00030.1.sm.mkhc, Zpz_sc02153.1.g00110.1.sm.mk, Zpz_sc00242.1.g00460.1.sm.mk, Zpz_sc00385.1.g00470.1.am.mk, Zpz_sc02586.1.g00030.1.am.mk, Zpz_sc01291.1.g00170.1.am.mk, Zpz_sc02127.1.g00030.1.sm.mkhc, Zpz_sc06815.1.g00010.1.am.mk, Zpz_sc03185.1.g00100.1.am.mk, Zpz_sc01060.1.g00110.1.es.mkhc, Zpz_sc02010.1.g00010.1.am.mk, Zpz_sc00017.1.g01260.1.am.mk, Zpz_sc00367.1.g00170.1.sm.mk,
Zpz_sc04254.1.g00020.1.sm.mk, Zpz_sc00838.1.g00050.1.sm.mkhc, Zpz_sc04650.1.g00020.1.am.mk, Zpz_sc01439.1.g00150.1.am.mk, Zpz_sc01434.1.g00110.1.am.mk, Zpz_sc00391.1.g00290.1.sm.mkhc, Zpz_sc02655.1.g00090.1.sm.mkhc, Zpz_sc03870.1.g00020.1.am.mk, Zpz_sc04476.1.g00020.1.sm.mkhc, Zpz_sc03212.1.g00040.1.sm.mk, Zpz_sc02447.1.g00020.1.am.mk, Zpz_sc03178.1.g00030.1.am.mkhc, Zpz_sc03811.1.g00020.1.am.mk, Zpz_sc00666.1.g00180.1.am.mk, Zpz_sc00037.1.g00070.1.am.mk, Zpz_sc01124.1.g00020.1.sm.mkhc, Zpz_sc00536.1.g00070.1.es.mkhc, Zpz_sc00393.1.g00350.1.am.mk, Zpz_sc01673.1.g00030.1.am.mkhc, Zpz_sc00209.1.g00280.1.sm.mkhc, Zpz_sc02143.1.g00020.1.am.mk, Zpz_sc00903.1.g00190.1.sm.mk, Zpz_sc01608.1.g00180.1.am.mkhc, Zpz_sc00893.1.g00110.1.am.mk, Zpz_sc00770.1.g00050.1.am.mk,
Zpz_sc00250.1.g00160.1.am.mk, Zpz_sc02591.1.g00110.1.am.mk, Zpz_sc00962.1.g00070.1.am.mk, Zpz_sc04217.1.g00020.1.am.mk, Zpz_sc02264.1.g00040.1.sm.mkhc, Zpz_sc00236.1.g00240.1.am.mk, Zpz_sc00123.1.g00220.1.am.mk, Zpz_sc02535.1.g00020.1.am.mk, Zpz_sc01435.1.g00050.1.am.mk, Zpz_sc02923.1.g00030.1.am.mk, Zpz_sc02719.1.g00050.1.am.mk, Zpz_sc02034.1.g00010.1.am.mkhc, Zpz_sc00224.1.g00020.1.am.mk, Zpz_sc01250.1.g00060.1.sm.mk, Zpz_sc00600.1.g00080.1.am.mk, Zpz_sc02745.1.g00020.1.sm.mk, Zpz_sc00495.1.g00320.1.am.mk, Zpz_sc00205.1.g00020.1.sm.mk, Zpz_sc05874.1.g00010.1.sm.mk, Zpz_sc04016.1.g00050.1.sm.mkhc, Zpz_sc03927.1.g00040.1.sm.mkhc, Zpz_sc01840.1.g00020.1.am.mk, Zpz_sc03699.1.g00080.1.am.mkhc, Zpz_sc01287.1.g00050.1.am.mk, Zpz_sc01113.1.g00130.1.am.mk,
Zpz_sc01836.1.g00040.1.sm.mkhc, Zpz_sc00933.1.g00080.1.sm.mk, Zpz_sc01340.1.g00060.1.am.mk, Zpz_sc00848.1.g00040.1.am.mk, Zpz_sc06021.1.g00010.1.am.mk, Zpz_sc00104.1.g00540.1.am.mk, Zpz_sc01886.1.g00120.1.am.mk, Zpz_sc00092.1.g00280.1.sm.mk, Zpz_sc00604.1.g00100.1.am.mk, Zpz_sc03385.1.g00030.1.es.mkhc, Zpz_sc00966.1.g00240.1.am.mkhc, Zpz_sc03618.1.g00040.1.am.mk, Zpz_sc02140.1.g00030.1.am.mkhc, Zpz_sc00626.1.g00060.1.am.mk, Zpz_sc02916.1.g00030.1.sm.mk, Zpz_sc00595.1.g00080.1.am.mk, Zpz_sc01109.1.g00030.1.am.mk, Zpz_sc00484.1.g00070.1.sm.mk, Zpz_sc00903.1.g00210.1.sm.mk, Zpz_sc00110.1.g00330.1.sm.mk, Zpz_sc00161.1.g00020.1.am.mk, Zpz_sc00921.1.g00050.1.am.mk, Zpz_sc00646.1.g00130.1.am.mk, Zpz_sc00236.1.g00010.1.sm.mk, Zpz_sc05650.1.g00010.1.am.mkhc,
Zpz_sc03419.1.g00010.1.sm.mk, Zpz_sc00687.1.g00050.1.am.mkhc, Zpz_sc05802.1.g00020.1.am.mkhc, Zpz_sc01684.1.g00010.1.am.mk, Zpz_sc00034.1.g00220.1.sm.mkhc, Zpz_sc00165.1.g00370.1.sm.mk, Zpz_sc00631.1.g00110.1.am.mkhc, Zpz_sc04758.1.g00020.1.sm.mk, Zpz_sc04798.1.g00010.1.am.mk, Zpz_sc01185.1.g00250.1.sm.mk, Zpz_sc05089.1.g00030.1.sm.mk, Zpz_sc01127.1.g00010.1.sm.mkhc, Zpz_sc01427.1.g00140.1.am.mkhc, Zpz_sc03028.1.g00100.1.sm.mk, Zpz_sc02565.1.g00020.1.sm.mk, Zpz_sc03496.1.g00040.1.sm.mk, Zpz_sc01986.1.g00090.1.sm.mk, Zpz_sc00755.1.g00120.1.am.mk, Zpz_sc00845.1.g00210.1.am.mk, Zpz_sc01397.1.g00130.1.sm.mkhc, Zpz_sc00188.1.g00100.1.am.mk, Zpz_sc01458.1.g00090.1.am.mk, Zpz_sc02012.1.g00050.1.sm.mk, Zpz_sc01657.1.g00050.1.am.mk, Zpz_sc02620.1.g00110.1.sm.mk,
Zpz_sc00129.1.g00010.1.am.mk, Zpz_sc00066.1.g00120.1.am.mk, Zpz_sc01598.1.g00150.1.sm.mkhc, Zpz_sc00381.1.g00010.1.sm.mk, Zpz_sc01812.1.g00080.1.sm.mk, Zpz_sc01034.1.g00120.1.am.mkhc, Zpz_sc00372.1.g00050.1.am.mk, Zpz_sc02243.1.g00090.1.am.mk, Zpz_sc03085.1.g00020.1.sm.mk, Zpz_sc00993.1.g00070.1.am.mkhc, Zpz_sc01065.1.g00020.1.am.mk, Zpz_sc01868.1.g00090.1.sm.mk, Zpz_sc00444.1.g00060.1.am.mk, Zpz_sc00124.1.g00530.1.sm.mk, Zpz_sc00942.1.g00100.1.am.mkhc, Zpz_sc00130.1.g00090.1.am.mkhc, Zpz_sc02644.1.g00040.1.am.mk, Zpz_sc03175.1.g00080.1.am.mk, Zpz_sc00357.1.g00300.1.am.mk, Zpz_sc01171.1.g00100.1.am.mkhc, Zpz_sc03922.1.g00010.1.am.mk, Zpz_sc00038.1.g00040.1.am.mk, Zpz_sc00060.1.g00010.1.am.mk, Zpz_sc00825.1.g00040.1.am.mk, Zpz_sc06273.1.g00020.1.am.mk,
Zpz_sc00001.1.g00840.1.am.mk, Zpz_sc00667.1.g00200.1.am.mk, Zpz_sc03250.1.g00010.1.sm.mk, Zpz_sc00391.1.g00120.1.sm.mkhc, Zpz_sc07845.1.g00010.1.am.mk, Zpz_sc02794.1.g00020.1.sm.mkhc, Zpz_sc00141.1.g00200.1.sm.mkhc, Zpz_sc00183.1.g00250.1.am.mk, Zpz_sc01411.1.g00220.1.am.mk, Zpz_sc02823.1.g00020.1.sm.mk, Zpz_sc00427.1.g00110.1.am.mk, Zpz_sc00732.1.g00010.1.am.mk, Zpz_sc00228.1.g00070.1.sm.mk, Zpz_sc03855.1.g00040.1.sm.mkhc, Zpz_sc00615.1.g00200.1.sm.mk, Zpz_sc03658.1.g00020.1.am.mk, Zpz_sc00488.1.g00070.1.sm.mkhc, Zpz_sc03376.1.g00010.1.am.mk, Zpz_sc00529.1.g00360.1.am.mk, Zpz_sc04559.1.g00020.1.am.mk, Zpz_sc00023.1.g00260.1.am.mk, Zpz_sc02121.1.g00010.1.es.mkhc, Zpz_sc02941.1.g00010.1.sm.mk, Zpz_sc02557.1.g00020.1.sm.mkhc, Zpz_sc00580.1.g00220.1.sm.mkhc,
Zpz_sc00442.1.g00120.1.am.mk, Zpz_sc02449.1.g00010.1.am.mk, Zpz_sc03860.1.g00010.1.am.mk, Zpz_sc00054.1.g00050.1.sm.mk, Zpz_sc00312.1.g00050.1.am.mk, Zpz_sc01054.1.g00050.1.am.mkhc, Zpz_sc01315.1.g00030.1.am.mk, Zpz_sc03587.1.g00070.1.am.mk, Zpz_sc00277.1.g00090.1.sm.mkhc, Zpz_sc01116.1.g00070.1.sm.mk, Zpz_sc05688.1.g00030.1.am.mk, Zpz_sc00090.1.g00350.1.sm.mk, Zpz_sc04413.1.g00020.1.am.mk, Zpz_sc01090.1.g00090.1.am.mkhc, Zpz_sc02381.1.g00050.1.es.mkhc, Zpz_sc00794.1.g00190.1.sm.mk, Zpz_sc05078.1.g00010.1.am.mk, Zpz_sc02502.1.g00030.1.am.mk, Zpz_sc04533.1.g00020.1.sm.mk, Zpz_sc02368.1.g00060.1.am.mk, Zpz_sc03810.1.g00020.1.sm.mkhc, Zpz_sc02106.1.g00050.1.am.mk, Zpz_sc04042.1.g00030.1.am.mk, Zpz_sc03447.1.g00030.1.am.mk, Zpz_sc03500.1.g00030.1.sm.mkhc,
Zpz_sc01175.1.g00080.1.am.mk, Zpz_sc00127.1.g00540.1.am.mk, Zpz_sc03162.1.g00040.1.am.mk, Zpz_sc00365.1.g00280.1.am.mk, Zpz_sc00008.1.g00080.1.am.mkhc, Zpz_sc00525.1.g00120.1.sm.mkhc, Zpz_sc00132.1.g00080.1.am.mk, Zpz_sc01283.1.g00080.1.sm.mk, Zpz_sc00274.1.g00040.1.sm.mkhc, Zpz_sc00004.1.g01310.1.am.mk, Zpz_sc00255.1.g00030.1.sm.mkhc, Zpz_sc00717.1.g00120.1.es.mkhc, Zpz_sc00435.1.g00120.1.am.mk, Zpz_sc00657.1.g00250.1.es.mkhc, Zpz_sc00209.1.g00510.1.sm.mkhc, Zpz_sc00441.1.g00200.1.sm.mk, Zpz_sc01230.1.g00130.1.sm.mk, Zpz_sc00553.1.g00040.1.sm.mk, Zpz_sc00652.1.g00340.1.am.mk, Zpz_sc00027.1.g00280.1.sm.mkhc, Zpz_sc00583.1.g00100.1.am.mk, Zpz_sc02361.1.g00060.1.am.mkhc, Zpz_sc00291.1.g00260.1.am.mk, Zpz_sc00395.1.g00270.1.am.mkhc, Zpz_sc00673.1.g00130.1.sm.mk,
Zpz_sc00437.1.g00190.1.am.mk, Zpz_sc00475.1.g00090.1.sm.mk, Zpz_sc01356.1.g00060.1.sm.mk, Zpz_sc01595.1.g00100.1.sm.mkhc, Zpz_sc03217.1.g00040.1.am.mk, Zpz_sc00001.1.g00690.1.sm.mk, Zpz_sc04612.1.g00020.1.am.mk, Zpz_sc00008.1.g01370.1.am.mk, Zpz_sc00348.1.g00190.1.sm.mkhc, Zpz_sc00615.1.g00040.1.sm.mk, Zpz_sc01211.1.g00080.1.sm.mkhc, Zpz_sc00037.1.g00390.1.am.mk, Zpz_sc00873.1.g00110.1.am.mk, Zpz_sc00174.1.g00190.1.sm.mk, Zpz_sc00679.1.g00120.1.sm.mk, Zpz_sc00350.1.g00300.1.am.mk, Zpz_sc00094.1.g00220.1.am.mk, Zpz_sc01451.1.g00010.1.sm.mkhc, Zpz_sc04407.1.g00020.1.am.mk, Zpz_sc01447.1.g00010.1.am.mk, Zpz_sc01192.1.g00120.1.sm.mk, Zpz_sc00228.1.g00080.1.sm.mkhc, Zpz_sc00356.1.g00140.1.am.mk, Zpz_sc02386.1.g00050.1.sm.mkhc, Zpz_sc01003.1.g00270.1.sm.mk,
Zpz_sc03073.1.g00010.1.am.mk, Zpz_sc00396.1.g00090.1.am.mk, Zpz_sc00156.1.g00080.1.am.mk, Zpz_sc02149.1.g00010.1.sm.mkhc, Zpz_sc01614.1.g00040.1.am.mk, Zpz_sc00522.1.g00420.1.sm.mkhc, Zpz_sc00055.1.g00620.1.sm.mkhc, Zpz_sc00007.1.g01060.1.sm.mkhc, Zpz_sc00044.1.g00050.1.am.mk, Zpz_sc01034.1.g00020.1.am.mkhc, Zpz_sc00008.1.g00180.1.am.mkhc, Zpz_sc04453.1.g00030.1.sm.mkhc, Zpz_sc00362.1.g00120.1.sm.mk, Zpz_sc01480.1.g00050.1.sm.mkhc, Zpz_sc04695.1.g00010.1.am.mk, Zpz_sc00917.1.g00090.1.am.mk, Zpz_sc00127.1.g00650.1.sm.mk, Zpz_sc00522.1.g00410.1.sm.mk, Zpz_sc00363.1.g00070.1.es.mkhc, Zpz_sc00717.1.g00130.1.sm.mkhc, Zpz_sc00258.1.g00290.1.am.mk, Zpz_sc00295.1.g00160.1.sm.mk, Zpz_sc01905.1.g00010.1.am.mk, Zpz_sc00517.1.g00180.1.am.mk, Zpz_sc00973.1.g00130.1.am.mk,
Zpz_sc01179.1.g00130.1.am.mk, Zpz_sc00908.1.g00160.1.sm.mk, Zpz_sc03616.1.g00030.1.sm.mkhc, Zpz_sc04459.1.g00010.1.am.mk, Zpz_sc00219.1.g00280.1.am.mk, Zpz_sc01724.1.g00020.1.am.mk, Zpz_sc01925.1.g00120.1.am.mkhc, Zpz_sc02077.1.g00050.1.am.mk, Zpz_sc01911.1.g00040.1.am.mkhc, Zpz_sc00096.1.g00460.1.am.mk, Zpz_sc00159.1.g00010.1.am.mk, Zpz_sc00174.1.g00600.1.sm.mk, Zpz_sc00011.1.g00330.1.am.mk, Zpz_sc00598.1.g00170.1.sm.mk, Zpz_sc01034.1.g00070.1.sm.mkhc, Zpz_sc01228.1.g00150.1.am.mk, Zpz_sc00743.1.g00050.1.am.mk, Zpz_sc00212.1.g00070.1.sm.mk, Zpz_sc00734.1.g00040.1.sm.mk, Zpz_sc01001.1.g00100.1.am.mk, Zpz_sc01102.1.g00060.1.sm.mk, Zpz_sc03140.1.g00010.1.sm.mk, Zpz_sc01778.1.g00050.1.am.mk, Zpz_sc01430.1.g00110.1.sm.mkhc, Zpz_sc07167.1.g00010.1.am.mk,
Zpz_sc00969.1.g00080.1.am.mk, Zpz_sc01425.1.g00230.1.sm.mkhc, Zpz_sc00605.1.g00080.1.am.mk, Zpz_sc00833.1.g00020.1.am.mk, Zpz_sc00743.1.g00070.1.am.mk, Zpz_sc00067.1.g00110.1.am.mk, Zpz_sc01277.1.g00190.1.es.mkhc, Zpz_sc02779.1.g00020.1.sm.mk, Zpz_sc02037.1.g00050.1.am.mk, Zpz_sc00264.1.g00480.1.sm.mk, Zpz_sc02238.1.g00010.1.am.mk, Zpz_sc00306.1.g00260.1.sm.mkhc, Zpz_sc01498.1.g00010.1.sm.mk, Zpz_sc01237.1.g00070.1.am.mk, Zpz_sc00244.1.g00260.1.am.mk, Zpz_sc00433.1.g00210.1.am.mk, Zpz_sc02323.1.g00040.1.am.mk, Zpz_sc00224.1.g00030.1.sm.mkhc, Zpz_sc00292.1.g00280.1.am.mkhc, Zpz_sc01259.1.g00010.1.am.mk, Zpz_sc00786.1.g00060.1.sm.mk, Zpz_sc01916.1.g00040.1.am.mk, Zpz_sc00093.1.g00120.1.am.mk, Zpz_sc00548.1.g00290.1.am.mk, Zpz_sc06221.1.g00010.1.am.mk,
Zpz_sc05054.1.g00020.1.am.mk, Zpz_sc01574.1.g00100.1.sm.mk, Zpz_sc01802.1.g00040.1.sm.mk, Zpz_sc00581.1.g00130.1.am.mk, Zpz_sc00072.1.g00300.1.am.mk, Zpz_sc01293.1.g00060.1.am.mk, Zpz_sc01171.1.g00110.1.am.mk, Zpz_sc01044.1.g00060.1.am.mk, Zpz_sc01182.1.g00030.1.am.mk, Zpz_sc01663.1.g00040.1.am.mkhc, Zpz_sc00939.1.g00160.1.am.mk, Zpz_sc02444.1.g00020.1.sm.mkhc, Zpz_sc01832.1.g00050.1.am.mk, Zpz_sc00143.1.g00530.1.sm.mk, Zpz_sc00345.1.g00030.1.am.mk, Zpz_sc00083.1.g00280.1.am.mk, Zpz_sc00791.1.g00040.1.es.mkhc, Zpz_sc00010.1.g00160.1.am.mk, Zpz_sc01668.1.g00080.1.am.mkhc, Zpz_sc01290.1.g00060.1.am.mk, Zpz_sc03066.1.g00050.1.sm.mkhc, Zpz_sc00017.1.g00880.1.es.mkhc, Zpz_sc00599.1.g00030.1.sm.mk, Zpz_sc00058.1.g00500.1.am.mkhc, Zpz_sc00613.1.g00050.1.sm.mk,
Zpz_sc02830.1.g00050.1.am.mk, Zpz_sc01714.1.g00020.1.sm.mkhc, Zpz_sc00161.1.g00660.1.am.mk, Zpz_sc01180.1.g00010.1.am.mk, Zpz_sc01854.1.g00040.1.am.mk, Zpz_sc00606.1.g00110.1.sm.mk, Zpz_sc03024.1.g00090.1.am.mk, Zpz_sc00062.1.g00130.1.am.mk, Zpz_sc00483.1.g00170.1.am.mkhc, Zpz_sc00240.1.g00410.1.am.mk, Zpz_sc00622.1.g00180.1.sm.mkhc, Zpz_sc00518.1.g00140.1.am.mk, Zpz_sc00230.1.g00090.1.sm.mk, Zpz_sc02211.1.g00060.1.sm.mk, Zpz_sc04164.1.g00030.1.sm.mk, Zpz_sc00231.1.g00150.1.am.mk, Zpz_sc01614.1.g00030.1.sm.mk, Zpz_sc01540.1.g00080.1.am.mk, Zpz_sc00160.1.g00160.1.sm.mkhc, Zpz_sc00509.1.g00180.1.sm.mkhc, Zpz_sc00419.1.g00020.1.am.mk, Zpz_sc03843.1.g00010.1.am.mk, Zpz_sc02411.1.g00020.1.sm.mk, Zpz_sc00007.1.g01050.1.am.mk, Zpz_sc00404.1.g00060.1.am.mk,
Zpz_sc01370.1.g00060.1.sm.mkhc, Zpz_sc00139.1.g00130.1.sm.mk, Zpz_sc03577.1.g00060.1.am.mk, Zpz_sc01265.1.g00020.1.am.mk, Zpz_sc01508.1.g00010.1.am.mk, Zpz_sc06563.1.g00010.1.am.mk, Zpz_sc02188.1.g00050.1.sm.mkhc, Zpz_sc00977.1.g00110.1.am.mk, Zpz_sc00331.1.g00080.1.am.mk, Zpz_sc03292.1.g00030.1.es.mkhc, Zpz_sc00092.1.g00180.1.am.mk, Zpz_sc02909.1.g00020.1.am.mk, Zpz_sc06792.1.g00010.1.am.mk, Zpz_sc01745.1.g00150.1.am.mkhc, Zpz_sc04464.1.g00020.1.am.mk, Zpz_sc01080.1.g00160.1.am.mk, Zpz_sc00306.1.g00120.1.am.mk, Zpz_sc05107.1.g00030.1.am.mk, Zpz_sc00530.1.g00090.1.sm.mkhc, Zpz_sc02672.1.g00010.1.am.mk, Zpz_sc00049.1.g00120.1.am.mk, Zpz_sc00954.1.g00170.1.am.mk, Zpz_sc00810.1.g00030.1.sm.mk, Zpz_sc01431.1.g00030.1.sm.mk, Zpz_sc00972.1.g00080.1.sm.mk,
Zpz_sc01020.1.g00090.1.am.mk, Zpz_sc00264.1.g00260.1.sm.mkhc, Zpz_sc00150.1.g00250.1.am.mk, Zpz_sc01554.1.g00050.1.sm.mk, Zpz_sc00158.1.g00500.1.sm.mk, Zpz_sc02033.1.g00030.1.sm.mk, Zpz_sc00282.1.g00120.1.am.mk, Zpz_sc00974.1.g00020.1.am.mk, Zpz_sc01707.1.g00230.1.sm.mk, Zpz_sc02015.1.g00050.1.sm.mk, Zpz_sc00120.1.g00080.1.am.mk, Zpz_sc01086.1.g00220.1.am.mk, Zpz_sc02660.1.g00010.1.am.mk, Zpz_sc01028.1.g00150.1.am.mk, Zpz_sc01615.1.g00070.1.am.mk, Zpz_sc01437.1.g00150.1.am.mk, Zpz_sc00649.1.g00150.1.am.mk, Zpz_sc01176.1.g00100.1.am.mk, Zpz_sc00132.1.g00480.1.sm.mkhc, Zpz_sc00436.1.g00180.1.sm.mkhc, Zpz_sc00040.1.g00490.1.am.mk, Zpz_sc01873.1.g00010.1.sm.mkhc, Zpz_sc02837.1.g00070.1.sm.mkhc, Zpz_sc01452.1.g00010.1.am.mk, Zpz_sc00812.1.g00210.1.am.mk,
Zpz_sc00192.1.g00250.1.sm.mkhc, Zpz_sc01614.1.g00140.1.am.mk, Zpz_sc01901.1.g00140.1.am.mkhc, Zpz_sc00714.1.g00270.1.sm.mk, Zpz_sc00228.1.g00100.1.am.mk, Zpz_sc01132.1.g00230.1.am.mk, Zpz_sc00017.1.g00520.1.am.mk, Zpz_sc00947.1.g00250.1.sm.mk, Zpz_sc02724.1.g00040.1.am.mk, Zpz_sc02052.1.g00100.1.am.mk, Zpz_sc00993.1.g00110.1.am.mk, Zpz_sc01056.1.g00160.1.sm.mkhc, Zpz_sc04311.1.g00070.1.sm.mkhc, Zpz_sc01549.1.g00070.1.am.mk, Zpz_sc00147.1.g00200.1.am.mk, Zpz_sc00150.1.g00020.1.am.mkhc, Zpz_sc00115.1.g00200.1.am.mk, Zpz_sc02410.1.g00120.1.am.mk, Zpz_sc03437.1.g00030.1.am.mk, Zpz_sc00924.1.g00090.1.sm.mkhc, Zpz_sc02203.1.g00020.1.am.mkhc, Zpz_sc01886.1.g00130.1.sm.mk, Zpz_sc00848.1.g00030.1.es.mkhc, Zpz_sc06697.1.g00020.1.am.mk, Zpz_sc01331.1.g00070.1.am.mk,
Zpz_sc00009.1.g00200.1.am.mk, Zpz_sc03368.1.g00040.1.sm.mkhc, Zpz_sc00329.1.g00200.1.am.mk, Zpz_sc01519.1.g00020.1.am.mk, Zpz_sc00628.1.g00260.1.sm.mk, Zpz_sc00059.1.g00090.1.am.mk, Zpz_sc00264.1.g00440.1.am.mk, Zpz_sc00234.1.g00010.1.am.mk, Zpz_sc04056.1.g00010.1.am.mk, Zpz_sc00042.1.g00460.1.am.mk, Zpz_sc00475.1.g00060.1.am.mk, Zpz_sc00631.1.g00230.1.am.mk, Zpz_sc02274.1.g00010.1.am.mk, Zpz_sc00442.1.g00100.1.am.mk, Zpz_sc01954.1.g00080.1.sm.mk, Zpz_sc02937.1.g00060.1.sm.mkhc, Zpz_sc00657.1.g00130.1.sm.mk, Zpz_sc05158.1.g00010.1.sm.mk, Zpz_sc00242.1.g00470.1.am.mk, Zpz_sc00017.1.g00300.1.sm.mkhc, Zpz_sc02984.1.g00070.1.am.mk, Zpz_sc02154.1.g00010.1.sm.mkhc, Zpz_sc00127.1.g00660.1.am.mk, Zpz_sc00347.1.g00260.1.am.mk, Zpz_sc01293.1.g00080.1.sm.mkhc
